Carbohydrate-active enzymes of one genome, by CAZy family (locus or protein name [GenBank protein]).
Glycoside Hydrolases (GH) in 7 proteins; GlycosylTransferases (GT) in 28 proteins; Carbohydrate Esterases (CE) in 2 proteins; Carbohydrate-Binding Modules (CBM) in 5 proteins

GH3 (1): NCTC11483_00824 (NagZ) [VEG83239.1]
GH23 (4): NCTC11483_01205 (Slt_1) [VEG83604.1]; NCTC11483_00708 [VEG83127.1]; NCTC11483_00049 (MltF) [VEG82516.1]; NCTC11483_00397 (MltC) [VEG82829.1]
GH102 (1): NCTC11483_01063 (MltA) [VEG83468.1]
GHnc (1): NCTC11483_00339 (Fbp_1) [VEG82775.1]
GT2 (5): NCTC11483_01583 (LsgF) [VEG83966.1]; NCTC11483_00736 [VEG83155.1]; NCTC11483_01378 (LgtF) [VEG83770.1]; NCTC11483_00813 (LgtA) [VEG83228.1]; NCTC11483_01584 (LsgE) [VEG83967.1]
GT8 (3): NCTC11483_01476 (fragment) [VEG83864.1]; NCTC11483_00999 (LgtC) [VEG83406.1]; NCTC11483_01477 (GspA) (fragment) [VEG83865.1]
GT9 (3): NCTC11483_00649 (WaaF) [VEG83072.1]; NCTC11483_00796 (RfaC) [VEG83212.1]; NCTC11483_01377 (WaaQ) [VEG83769.1]
GT19 (1): NCTC11483_00009 (LpxB) [VEG82476.1]
GT25 (4): NCTC11483_01586 (LsgD) [VEG83969.1]; NCTC11483_00819 (Lpsa_2) (fragment) [VEG83234.1]; NCTC11483_00998 (Lob1) [VEG83405.1]; NCTC11483_00818 (Lpsa_1) (fragment) [VEG83233.1]
GT26 (1): NCTC11483_00258 (WecG) [VEG82701.1]
GT28 (1): NCTC11483_00027 (MurG) [VEG82494.1]
GT30 (1): NCTC11483_00805 (WaaA) [VEG83221.1]
GT41 (1): NCTC11483_00304 [VEG82747.1]
GT51 (1): NCTC11483_00781 (MrcA) [VEG83197.1]
GT56 (1): NCTC11483_00260 (WecF) [VEG82703.1]
GT80 (1): NCTC11483_00218 [VEG82671.1]
GT100 (1): NCTC11483_00625 (LsT) [VEG83048.1]
GT119 (2): NCTC11483_00410 (MrdB) [VEG82842.1]; NCTC11483_00118 (FtsW) [VEG82577.1]
GT120 (1): NCTC11483_00259 [VEG82702.1]
GT129 (1): NCTC11483_01585 [VEG83968.1]
CE9 (1): NCTC11483_00267 (NagA) [VEG82710.1]
CE11 (1): NCTC11483_00033 (LpxC) [VEG82500.1]
CBM13 (1): NCTC11483_00578 (XlnA) [VEG83002.1]
CBM50 (4): NCTC11483_00639 (YgaU) [VEG83062.1]; NCTC11483_00569 (Nlpd_1) [VEG82993.1]; NCTC11483_00570 (Nlpd_2) [VEG82994.1]; NCTC11483_00801 (AmiB) [VEG83217.1]

Together, these records describe [Haemophilus] ducreyi NCTC11483.